Pathway: Lysosome - Halosquirtibacter laminarini
KEGG pathway hlam04142
Organism: Halosquirtibacter laminarini (Prokaryotes > Bacteria > Bacteroidota > Halosquirtibacter)
The steps and any description are KEGG's general ones. This genome's genes are matched to them by orthology.
Only part of this genome's gene assignments is listed here.
Class: Cellular Processes > Transport and catabolism

Genes:
* K4L44_01970: exo-alpha-sialidase [K01186; EC 3.2.1.18]
* K4L44_05460: alpha-L-fucosidase [K01206; EC 3.2.1.51]
* K4L44_08855: alpha-L-fucosidase [K01206; EC 3.2.1.51]
* K4L44_16150: family 20 glycosylhydrolase [K12373; EC 3.2.1.52]
